Biotin biosynthesis in Bradyrhizobium forestalis

Class: Cofactor biosynthesis. Proteins placed by automatic annotation (unreviewed entries).

Sub-pathway: 7,8-diaminononanoate from 8-amino-7-oxononanoate (SAM route)
Step 1 of 1: adenosylmethionine--8-amino-7-oxononanoate transaminase (EC 2.6.1.62). Genes: bioA (CVM73_19390, A0A2M8R759)
  (8S)-8-amino-7-oxononanoate + S-adenosyl-L-methionine = S-adenosyl-4-methylsulfanyl-2-oxobutanoate + (7R,8S)-7,8-diammoniononanoate [RHEA:16861]

Sub-pathway: biotin from 7,8-diaminononanoate
Step 1 of 2: dethiobiotin synthase (EC 6.3.3.3). Genes: bioD (CVM73_19385, A0A2M8R746)
  (7R,8S)-7,8-diammoniononanoate + CO2 + ATP = (4R,5S)-dethiobiotin + ADP + phosphate + 3 H(+) [RHEA:15805]
  (7R,8S)-8-amino-7-(carboxyamino)nonanoate + ATP = (4R,5S)-dethiobiotin + ADP + phosphate + H(+) [RHEA:63684]
Step 2 of 2: biotin synthase (EC 2.8.1.6). Genes: bioB (CVM73_19370, A0A2M8R722)
  (4R,5S)-dethiobiotin + (sulfur carrier)-SH + 2 reduced [2Fe-2S]-[ferredoxin] + 2 S-adenosyl-L-methionine = (sulfur carrier)-H + biotin + 2 5'-deoxyadenosine + 2 L-methionine + 2 oxidized [2Fe-2S]-[ferredoxin] [RHEA:22060]
